Degradation of flavonoids - Turicibacter faecis
KEGG pathway tfc00946
Organism: Turicibacter faecis (Prokaryotes > Bacteria > other Bacillota > Turicibacter)
Genes are placed on KEGG's reference pathway by orthology. The organism may not use every step.
Only part of this genome's gene assignments is listed here.
Class: Metabolism > Biosynthesis of other secondary metabolites

[Reactions]
  Daidzin => Daidzein. Daidzin + H2O <=> Daidzein + beta-D-Glucose (R13051, EC 3.2.1.21). Catalysed by beta-glucosidase: T23_01610.
  Genistin => Genistein. Genistin + H2O <=> Genistein + beta-D-Glucose (R13052, EC 3.2.1.21). Catalysed by beta-glucosidase: T23_01610.
  Isoquercitrin => Quercetin. Isoquercitrin + H2O <=> Quercetin + beta-D-Glucose (R13065, EC 3.2.1.21). Catalysed by beta-glucosidase: T23_01610.
  Naringenin 7-O-beta-D-glucoside => Naringenin. Naringenin 7-O-beta-D-glucoside + H2O <=> Naringenin + beta-D-Glucose (R13081, EC 3.2.1.21). Catalysed by beta-glucosidase: T23_01610.
